Pathway: Folate biosynthesis - Rubinisphaera brasiliensis
KEGG pathway pbs00790
Organism: Rubinisphaera brasiliensis (Prokaryotes > Bacteria > Planctomycetota > Rubinisphaera)
Genes are placed on KEGG's reference pathway by orthology. The organism may not use every step.
Class: Metabolism > Metabolism of cofactors and vitamins

## PreQ1 biosynthesis, GTP => 7-Aminomethyl-7-deazaguanine (module M00988, complete in this genome)
1) GTP => Formamidopyrimidine nucleoside triphosphate. GTP + H2O <=> Formamidopyrimidine nucleoside triphosphate (R00428, EC 3.5.4.16). Catalysed by GTP cyclohydrolase IA: Plabr_2904.
2) Formamidopyrimidine nucleoside triphosphate => 2,5-Diaminopyrimidine nucleoside triphosphate. Formamidopyrimidine nucleoside triphosphate + H2O <=> 2,5-Diaminopyrimidine nucleoside triphosphate + Formate (R05046, EC 3.5.4.16). Catalysed by GTP cyclohydrolase IA: Plabr_2904.
3) 2,5-Diaminopyrimidine nucleoside triphosphate <=> 2,5-Diamino-6-(5'-triphosphoryl-3',4'-trihydroxy-2'-oxopentyl)-amino-4-oxopyrimidine (R05048, EC 3.5.4.16). Catalysed by GTP cyclohydrolase IA: Plabr_2904.
4) 2,5-Diamino-6-(5'-triphosphoryl-3',4'-trihydroxy-2'-oxopentyl)-amino-4-oxopyrimidine => 7,8-Dihydroneopterin 3'-triphosphate. 7,8-Dihydroneopterin 3'-triphosphate + H2O <=> 2,5-Diamino-6-(5'-triphosphoryl-3',4'-trihydroxy-2'-oxopentyl)-amino-4-oxopyrimidine (R04639, EC 3.5.4.16). Catalysed by GTP cyclohydrolase IA: Plabr_2904.
5) 7,8-Dihydroneopterin 3'-triphosphate => 6-Carboxy-5,6,7,8-tetrahydropterin. 7,8-Dihydroneopterin 3'-triphosphate + H2O <=> 6-Carboxy-5,6,7,8-tetrahydropterin + Acetaldehyde + Triphosphate (R09959, EC 4.1.2.50). Catalysed by 6-pyruvoyltetrahydropterin/6-carboxytetrahydropterin synthase: Plabr_0029, Plabr_2668, Plabr_2905.
6) 6-Carboxy-5,6,7,8-tetrahydropterin => 7-Carboxy-7-carbaguanine. 6-Carboxy-5,6,7,8-tetrahydropterin <=> 7-Carboxy-7-carbaguanine + Ammonia (R10002, EC 4.3.99.3). Catalysed by 7-carboxy-7-deazaguanine synthase: Plabr_1271.
7) 7-Carboxy-7-carbaguanine => 7-Cyano-7-carbaguanine. 2 ATP + Ammonia + 7-Carboxy-7-carbaguanine <=> 2 AMP + 2 Diphosphate + 7-Cyano-7-carbaguanine (R09978, EC 6.3.4.20). Catalysed by 7-cyano-7-deazaguanine synthase: Plabr_4549.
8) 7-Cyano-7-carbaguanine => 7-Aminomethyl-7-carbaguanine. 7-Aminomethyl-7-carbaguanine + 2 NADP+ <=> 7-Cyano-7-carbaguanine + 2 NADPH + 2 H+ (R07605, EC 1.7.1.13). Catalysed by 7-cyano-7-deazaguanine reductase: Plabr_4475.

## Molybdenum cofactor biosynthesis, GTP => molybdenum cofactor (module M00880, complete in this genome)
1) GTP => (8S)-3',8-Cyclo-7,8-dihydroguanosine 5'-triphosphate. GTP + S-Adenosyl-L-methionine + Reduced acceptor <=> (8S)-3',8-Cyclo-7,8-dihydroguanosine 5'-triphosphate + 5'-Deoxyadenosine + L-Methionine + Acceptor (R09394, EC 4.1.99.22). Catalysed by GTP 3',8-cyclase: Plabr_1015.
2) (8S)-3',8-Cyclo-7,8-dihydroguanosine 5'-triphosphate => Precursor Z. (8S)-3',8-Cyclo-7,8-dihydroguanosine 5'-triphosphate + H2O <=> Precursor Z + Diphosphate (R11372, EC 4.6.1.17). Catalysed by cyclic pyranopterin monophosphate synthase: Plabr_2357.
3) Precursor Z => Molybdopterin. Precursor Z + 2 Thiocarboxy-[sulfur-carrier protein] <=> Molybdopterin + 2 Sulfur-carrier protein (R09395, EC 2.8.1.12). Catalysed by molybdopterin synthase catalytic subunit: Plabr_3957.
4) Molybdopterin => Adenylated molybdopterin. ATP + Molybdopterin <=> Diphosphate + Adenylated molybdopterin (R09726, EC 2.7.7.75). Catalysed by molybdopterin adenylyltransferase: Plabr_1641.
5) Adenylated molybdopterin => Molybdoenzyme molybdenum cofactor. Adenylated molybdopterin + Molybdate <=> Molybdoenzyme molybdenum cofactor + AMP + H2O (R09735, EC 2.10.1.1). Catalysed by molybdopterin molybdotransferase: Plabr_0806.

## Tetrahydrofolate biosynthesis, GTP => THF (module M00126, partly present)
1) GTP => Formamidopyrimidine nucleoside triphosphate. Reaction R00428 (Plabr_2904), as in step 1 of module M00988.
2) Formamidopyrimidine nucleoside triphosphate => 2,5-Diaminopyrimidine nucleoside triphosphate. Reaction R05046 (Plabr_2904), as in step 2 of module M00988.
3) 2,5-Diaminopyrimidine nucleoside triphosphate => 2,5-Diamino-6-(5'-triphosphoryl-3',4'-trihydroxy-2'-oxopentyl)-amino-4-oxopyrimidine. Reaction R05048 (Plabr_2904), as in step 3 of module M00988.
4) 2,5-Diamino-6-(5'-triphosphoryl-3',4'-trihydroxy-2'-oxopentyl)-amino-4-oxopyrimidine => 7,8-Dihydroneopterin 3'-triphosphate. Reaction R04639 (Plabr_2904), as in step 4 of module M00988.
5) 7,8-Dihydroneopterin 3'-triphosphate => Dihydroneopterin phosphate. Reaction R04638. No gene is listed for this step.
6) Dihydroneopterin phosphate => 7,8-Dihydroneopterin. Reaction R04621. No gene is listed for this step.
* Alternative to steps 5-6: 7,8-Dihydroneopterin 3'-triphosphate => 7,8-Dihydroneopterin. 7,8-Dihydroneopterin 3'-triphosphate + 3 H2O <=> 7,8-Dihydroneopterin + 3 Orthophosphate (R04620, EC 3.1.3.1). Catalysed by alkaline phosphatase: Plabr_3298; alkaline phosphatase D: Plabr_1452, Plabr_3878, Plabr_4307.
7) 7,8-Dihydroneopterin => 6-(Hydroxymethyl)-7,8-dihydropterin. Reaction R03504. No gene is listed for this step.
8) 6-(Hydroxymethyl)-7,8-dihydropterin => 6-Hydroxymethyl-7,8-dihydropterin diphosphate. ATP + 6-(Hydroxymethyl)-7,8-dihydropterin <=> AMP + 6-Hydroxymethyl-7,8-dihydropterin diphosphate (R03503, EC 2.7.6.3). Catalysed by 2-amino-4-hydroxy-6-hydroxymethyldihydropteridine diphosphokinase: Plabr_0779.
9) From the product of step 7: 6-(Hydroxymethyl)-7,8-dihydropterin => Dihydropteroate. 6-(Hydroxymethyl)-7,8-dihydropterin + 4-Aminobenzoate <=> Dihydropteroate + H2O (R03066, EC 2.5.1.15). Catalysed by dihydropteroate synthase: Plabr_0523.
10) From the product of step 8: 6-Hydroxymethyl-7,8-dihydropterin diphosphate => Dihydropteroate. 6-Hydroxymethyl-7,8-dihydropterin diphosphate + 4-Aminobenzoate <=> Diphosphate + Dihydropteroate (R03067, EC 2.5.1.15). Catalysed by dihydropteroate synthase: Plabr_0523.
11) Dihydropteroate => Dihydrofolate. ATP + Dihydropteroate + L-Glutamate <=> ADP + Orthophosphate + Dihydrofolate (R02237, EC 6.3.2.12, 6.3.2.17). Catalysed by dihydrofolate synthase / folylpolyglutamate synthase: Plabr_2429.
12) Dihydrofolate <=> Tetrahydrofolate. Reaction R00936 or R00939. No gene is listed for this step.

## Further reactions
* GTP => 2,5-Diamino-6-(5-phospho-D-ribosylamino)pyrimidin-4(3H)-one. GTP + 4 H2O <=> Formate + 2,5-Diamino-6-(5-phospho-D-ribosylamino)pyrimidin-4(3H)-one + 2 Orthophosphate (R00425, EC 3.5.4.25). Catalysed by 3,4-dihydroxy 2-butanone 4-phosphate synthase / GTP cyclohydrolase II: Plabr_4695.
* 7,8-Dihydroneopterin 3'-triphosphate => 6-Pyruvoyltetrahydropterin. 7,8-Dihydroneopterin 3'-triphosphate <=> 6-Pyruvoyltetrahydropterin + Triphosphate (R04286, EC 4.2.3.12). Catalysed by 6-pyruvoyltetrahydropterin/6-carboxytetrahydropterin synthase: Plabr_0029, Plabr_2668, Plabr_2905.
* Tetrahydrofolate <=> THF-L-glutamate. ATP + Tetrahydrofolate + L-Glutamate <=> ADP + Orthophosphate + THF-L-glutamate (R00942, EC 6.3.2.17). Catalysed by dihydrofolate synthase / folylpolyglutamate synthase: Plabr_2429.
* 4a-Hydroxytetrahydrobiopterin => Dihydrobiopterin. 4a-Hydroxytetrahydrobiopterin <=> Dihydrobiopterin + H2O (R04734, EC 4.2.1.96). Catalysed by 4a-hydroxytetrahydrobiopterin dehydratase: Plabr_2928.
* 7,8-Dihydrobiopterin => Tetrahydrobiopterin. Tetrahydrobiopterin + NADP+ <=> 7,8-Dihydrobiopterin + NADPH + H+ (R11765, EC 1.5.1.33). Catalysed by pteridine reductase: Plabr_1428.
* Molybdoenzyme molybdenum cofactor => Guanylyl molybdenum cofactor. Molybdoenzyme molybdenum cofactor + GTP <=> Guanylyl molybdenum cofactor + Diphosphate (R11581, EC 2.7.7.77). Catalysed by molybdenum cofactor guanylyltransferase: Plabr_0364.
* Chorismate => 4-Amino-4-deoxychorismate. Chorismate + L-Glutamine <=> 4-Amino-4-deoxychorismate + L-Glutamate (R01716, EC 2.6.1.85). Catalysed by para-aminobenzoate synthetase component I: Plabr_2374.
* Biopterin => Tetrahydrobiopterin. Tetrahydrobiopterin + 2 NADP+ <=> Biopterin + 2 NADPH + 2 H+ (R01812, EC 1.5.1.33). Catalysed by pteridine reductase: Plabr_1428.
* 5,6,7,8-Tetrahydromethanopterin => Tetrahydrosarcinapterin. ATP + 5,6,7,8-Tetrahydromethanopterin + L-Glutamate <=> ADP + Orthophosphate + Tetrahydrosarcinapterin (R09594, EC 6.3.2.33). Catalysed by tetrahydromethanopterin:alpha-L-glutamate ligase: Plabr_4808.
* 5-Phospho-alpha-D-ribose 1-diphosphate + 4-Hydroxybenzoate => 4-(beta-D-Ribofuranosyl)phenol 5'-phosphate. 5-Phospho-alpha-D-ribose 1-diphosphate + 4-Hydroxybenzoate <=> 4-(beta-D-Ribofuranosyl)phenol 5'-phosphate + CO2 + Diphosphate (R11102, EC 2.4.2.54). Catalysed by beta-ribofuranosylaminobenzene 5'-phosphate synthase: Plabr_3503.
* Biopterin => 7,8-Dihydrobiopterin. 7,8-Dihydrobiopterin + NADP+ <=> Biopterin + NADPH + H+ (R12644, EC 1.5.1.33). Catalysed by pteridine reductase: Plabr_1428.
* THF-polyglutamate <=> THF-polyglutamate. ATP + THF-polyglutamate(n) + L-Glutamate <=> ADP + Orthophosphate + THF-polyglutamate(n+1) (R04241, EC 6.3.2.17). Catalysed by dihydrofolate synthase / folylpolyglutamate synthase: Plabr_2429.

## Modules complete in this genome
* Molybdenum cofactor biosynthesis, GTP => molybdenum cofactor (M00880)
* PreQ1 biosynthesis, GTP => 7-Aminomethyl-7-deazaguanine (M00988)
